Caffeine in myocytes
Organism: Bos taurus. WikiPathways WP5603.
This pathway was inferred from Homo sapiens pathway WP5603.gpml (WP5603_r142308) with a 88.0% conversion rate.
Classified as: smooth muscle cell; cell of skeletal muscle; cardiac muscle cell; muscle cell

Caffeine promotes intracellular calcium release by activating ryanodine receptors on the sarcoplasmic reticulum of skeletal and smooth muscle, enhancing muscle contraction.  Inspired by Figure 1 in Kumar and Lipshultz, 2019.

Interactions (the order is not curated; it follows the arrows of the diagram):
1. Ca²⁺ [endoplasmic reticulum] is linked to Ca²⁺ [endoplasmic reticulum]
2. Ca²⁺ [endoplasmic reticulum] stimulates TNNC1:TNNC2:TNNI1:TNNI2:TNNI3:TNNT1:TNNT2:TNNT3 complex
3. TNNC1:TNNC2:TNNI1:TNNI2:TNNI3:TNNT1:TNNT2:TNNT3 complex binds (TPM1, TPM3, TPM2, TPM4)
4. (TPM1, TPM3, TPM2, TPM4) binds (ACTA1, ACTC1, ACTG1, ACTA2, ACTB, ACTG2)
5. (ACTA1, ACTC1, ACTG1, ACTA2, ACTB, ACTG2) binds Myosin
6. Caffeine stimulates (RYR1, RYR2, RYR3)
7. (RYR1, RYR2, RYR3) catalyses RYR2 [endoplasmic reticulum]

Also drawn, without a connecting line: MYL1; MYL2; MYH1; MYH2; MYL3; MYLPF (MYL11); MYH3; MYH4; MYH16; MYH6; MYH7; MYH8; MYH13; Excitation contraction coupling; Diaphragmatic contractility; Inotropy; Chronotropy; MYH11; MYL6; MYL9

Genes and proteins (37): RYR1, RYR2, RYR3, TPM1, TPM3, TPM2, TPM4, ACTA1, ACTC1, ACTG1, ACTA2, ACTB, ACTG2, MYH1, MYH3, MYH16, MYH7, MYH2, MYH4, MYH6, MYH8, MYH13, MYL1, MYL3, MYL2, MYL11, MYH11, MYL9, MYL6, TNNC1, TNNC2, TNNI1, TNNI2, TNNI3, TNNT1, TNNT2, TNNT3

Metabolites: Caffeine, Ca²⁺

Linked pathways: Blood vessels; Neurons; Myocytes
Diagram labels: Mechanism of action of caffeine on:; Skeletal muscle cell; Myocyte; Myosin heavy chain; Myosin light chain; Caffeine boosts muscle contraction by increasing calcium release from the sarcoplasmic reticulum.; Ryanodine receptor; Cardiac muscle cell; Myofilament; Troponin; Tropomyosin; Actin; Smooth muscle cell
Notes on components:
- RYR1: "RyR" in source
- RYR2: "RyR" in source
- RYR3: "RyR" in source
- TPM1: "TM" in source
- TPM3: "TM" in source
- TPM2: "TM" in source
- TPM4: "TM" in source
- ACTA1: "A" in source
- ACTC1: "A" in source
- ACTG1: "A" in source
- ACTA2: "A" in source
- ACTB: "A" in source
- ACTG2: "A" in source
- MYH1: "M" in source
- MYH3: "M" in source
- MYH16: "M" in source
- MYH7: "M" in source
- MYH2: "M" in source
- MYH4: "M" in source
- MYH6: "M" in source
- MYH8: "M" in source
- MYH13: "M" in source
- MYL1: "M" in source
- MYL3: "M" in source
- MYL2: "M" in source
- MYLPF (MYL11): "M" in source
- MYH11: "M" in source
- MYL9: "M" in source
- MYL6: "M" in source
References:
- Kumar VHS et al. (2019) Caffeine and Clinical Outcomes in Premature Neonates. Children (Basel). PMID 31653108